Organism: Citrus clementina
Source: MapMan bin assignment (PLAZA 5.0)

Genes assigned to this bin (1):
- LOC18045135 (protein GLE1)

MapMan bin: RNA processing > messenger ribonucleoparticle (mRNP) export > mRNP remodeling > LOS4 helicase-regulatory factor (GLE1)
Identifier: 16.10.3.2
Parent bin: RNA processing > messenger ribonucleoparticle (mRNP) export > mRNP remodeling
